Lipid metabolism > glycerolipid biosynthesis > phosphatidylethanolamine > mitochondrial phosphatidylserine decarboxylation pathway > membrane juxtaposition-dependent route > MICOS complex > component DGS1
Panicum hallii, MapMan bin assignment (PLAZA 5.0)

Identifier: 5.2.4.3.2.1.3
Parent bin: Lipid metabolism > glycerolipid biosynthesis > phosphatidylethanolamine > mitochondrial phosphatidylserine decarboxylation pathway > membrane juxtaposition-dependent route > MICOS complex

Genes assigned to this bin (1):
- Pahal.9G460800
